A KEGG organism pathway
Organism: Xanthomonas vesicatoria (Prokaryotes > Bacteria > other Gammaproteobacteria > Xanthomonas)
Projected from a reference pathway through KEGG orthologs, so not all of it need apply to this organism.

Reaction sequence 1 (genes listed for only part of it):
1) L-Aspartate => Iminoaspartate. Reaction R00481 or R07410 or R07407. No gene is listed for this step.
2) Iminoaspartate => Quinolinate. Reaction R04292. No gene is listed for this step.
3) Quinolinate => Nicotinate D-ribonucleotide. Nicotinate D-ribonucleotide + Diphosphate + CO2 <=> Quinolinate + 5-Phospho-alpha-D-ribose 1-diphosphate (R03348, EC 2.4.2.19). Catalysed by nicotinate-nucleotide pyrophosphorylase (carboxylating): BJD12_04250.
4) Nicotinate D-ribonucleotide <=> Deamino-NAD+. ATP + Nicotinate D-ribonucleotide <=> Diphosphate + Deamino-NAD+ (R03005, EC 2.7.7.1, 2.7.7.18). Catalysed by nicotinate-nucleotide adenylyltransferase: BJD12_04820; bifunctional NMN adenylyltransferase/nudix hydrolase: BJD12_16215.
5) Deamino-NAD+ => NAD+. ATP + Deamino-NAD+ + L-Glutamine + H2O <=> AMP + Diphosphate + NAD+ + L-Glutamate (R00257, EC 6.3.5.1). Catalysed by NAD+ synthase (glutamine-hydrolysing): BJD12_06920.

Further reactions:
- Succinate semialdehyde => Succinate. Succinate semialdehyde + NAD+ + H2O <=> Succinate + NADH + H+ (R00713, EC 1.2.1.16). Catalysed by succinate-semialdehyde dehydrogenase / glutarate-semialdehyde dehydrogenase: BJD12_03290.
- Succinate semialdehyde => Succinate. Succinate semialdehyde + NADP+ + H2O <=> Succinate + NADPH + H+ (R00714, EC 1.2.1.16, 1.2.1.79). Catalysed by succinate-semialdehyde dehydrogenase / glutarate-semialdehyde dehydrogenase: BJD12_03290.
- Nicotinate D-ribonucleotide <=> Nicotinate. Nicotinate D-ribonucleotide + Diphosphate + ADP + Orthophosphate <=> Nicotinate + 5-Phospho-alpha-D-ribose 1-diphosphate + ATP + H2O + H+ (R01724, EC 6.3.4.21). Catalysed by nicotinate phosphoribosyltransferase: BJD12_16625.
- Nicotinate D-ribonucleotide => Nicotinate D-ribonucleoside. Nicotinate D-ribonucleotide + H2O <=> Nicotinate D-ribonucleoside + Orthophosphate (R03346, EC 3.1.3.5). Catalysed by 5'-nucleotidase: BJD12_21340; 5'/3'-nucleotidase: BJD12_22070.
- Deamino-NAD+ => Nicotinate D-ribonucleotide. Deamino-NAD+ + H2O <=> AMP + Nicotinate D-ribonucleotide (R03004, EC 3.6.1.22, 3.6.1.9). Catalysed by NAD+ diphosphatase: BJD12_15150; nucleoside triphosphate diphosphatase: BJD12_06170.
- NAD+ => Nicotinamide D-ribonucleotide. NAD+ + H2O <=> AMP + Nicotinamide D-ribonucleotide (R00103, EC 3.6.1.22, 3.6.1.9). Catalysed by NAD+ diphosphatase: BJD12_15150; nucleoside triphosphate diphosphatase: BJD12_06170.
- Nicotinamide D-ribonucleotide <=> NAD+. ATP + Nicotinamide D-ribonucleotide <=> Diphosphate + NAD+ (R00137, EC 2.7.7.1, 2.7.7.18). Catalysed by nicotinate-nucleotide adenylyltransferase: BJD12_04820; bifunctional NMN adenylyltransferase/nudix hydrolase: BJD12_16215.
- NAD+ => NADP+. ATP + NAD+ <=> ADP + NADP+ (R00104, EC 2.7.1.23). Catalysed by NAD+ kinase: BJD12_21335.
- NAD+ <=> NADP+. NADPH + NAD+ + H+ <=> NADP+ + NADH + H+ (R13176, EC 7.1.1.1). Catalysed by proton-translocating NAD(P)+ transhydrogenase subunit alpha: BJD12_17505, BJD12_17525; proton-translocating NAD(P)+ transhydrogenase subunit beta: BJD12_17530.
- Nicotinamide D-ribonucleotide <=> Nicotinamide. Nicotinamide D-ribonucleotide + Diphosphate <=> Nicotinamide + 5-Phospho-alpha-D-ribose 1-diphosphate (R01271, EC 2.4.2.12). Catalysed by nicotinamide phosphoribosyltransferase: BJD12_16220.
- Nicotinamide D-ribonucleotide => Nicotinate D-ribonucleotide. Nicotinamide D-ribonucleotide + H2O <=> Nicotinate D-ribonucleotide + Ammonia (R02322, EC 3.5.1.42). Catalysed by nicotinamide-nucleotide amidase: BJD12_22130.
- Nicotinamide D-ribonucleotide => Nicotinamide-beta-riboside. Nicotinamide D-ribonucleotide + H2O <=> Nicotinamide-beta-riboside + Orthophosphate (R02323, EC 3.1.3.5). Catalysed by 5'-nucleotidase: BJD12_21340; 5'/3'-nucleotidase: BJD12_22070.

This pathway is Nicotinate and nicotinamide metabolism - Xanthomonas vesicatoria.
KEGG pathway xve00760
Class: Metabolism > Metabolism of cofactors and vitamins
